Phosphatidylethanolamine biosynthesis in Desulfobulbus oralis

Class: Phospholipid metabolism. Proteins placed by automatic annotation (unreviewed entries).

Sub-pathway: phosphatidylethanolamine from CDP-diacylglycerol
Step 2 of 2: phosphatidylserine decarboxylase (EC 4.1.1.65). Genes: psd (CAY53_10170, A0A2L1GQ31)
  a 1,2-diacyl-sn-glycero-3-phospho-L-serine + H(+) = a 1,2-diacyl-sn-glycero-3-phosphoethanolamine + CO2 [RHEA:20828]
